Pathway: Lysine biosynthesis - Variovorax sp. PMC12
KEGG pathway vam00300
Organism: Variovorax sp. PMC12 (Prokaryotes > Bacteria > Betaproteobacteria > Variovorax)
Genes are placed on KEGG's reference pathway by orthology. The organism may not use every step.
Class: Metabolism > Amino acid metabolism

[Lysine biosynthesis, succinyl-DAP pathway, aspartate => lysine (module M00016, complete in this genome)]
(1) L-Aspartate => 4-Phospho-L-aspartate. ATP + L-Aspartate <=> ADP + 4-Phospho-L-aspartate (R00480, EC 2.7.2.4). Catalysed by aspartate kinase: C4F17_07575.
(2) 4-Phospho-L-aspartate => L-Aspartate 4-semialdehyde. L-Aspartate 4-semialdehyde + Orthophosphate + NADP+ <=> 4-Phospho-L-aspartate + NADPH + H+ (R02291, EC 1.2.1.11). Catalysed by aspartate-semialdehyde dehydrogenase: asd (C4F17_11320).
(3) L-Aspartate 4-semialdehyde => (2S,4S)-4-Hydroxy-2,3,4,5-tetrahydrodipicolinate. L-Aspartate 4-semialdehyde + Pyruvate <=> (2S,4S)-4-Hydroxy-2,3,4,5-tetrahydrodipicolinate + H2O (R10147, EC 4.3.3.7). Catalysed by 4-hydroxy-tetrahydrodipicolinate synthase: dapA (C4F17_00625), C4F17_00885, C4F17_27070, C4F17_31575.
(4) (2S,4S)-4-Hydroxy-2,3,4,5-tetrahydrodipicolinate => 2,3,4,5-Tetrahydrodipicolinate. 2,3,4,5-Tetrahydrodipicolinate + NAD+ + H2O <=> (2S,4S)-4-Hydroxy-2,3,4,5-tetrahydrodipicolinate + NADH + H+ (R04198, EC 1.17.1.8). Catalysed by 4-hydroxy-tetrahydrodipicolinate reductase: C4F17_16620. Alternatively: 2,3,4,5-Tetrahydrodipicolinate + NADP+ + H2O <=> (2S,4S)-4-Hydroxy-2,3,4,5-tetrahydrodipicolinate + NADPH + H+ (R04199, EC 1.17.1.8). Catalysed by 4-hydroxy-tetrahydrodipicolinate reductase: C4F17_16620.
(5) 2,3,4,5-Tetrahydrodipicolinate => N-Succinyl-2-L-amino-6-oxoheptanedioate. Succinyl-CoA + 2,3,4,5-Tetrahydrodipicolinate + H2O <=> CoA + N-Succinyl-2-L-amino-6-oxoheptanedioate (R04365, EC 2.3.1.117). Catalysed by 2,3,4,5-tetrahydropyridine-2,6-dicarboxylate N-succinyltransferase: dapD (C4F17_06000).
(6) N-Succinyl-2-L-amino-6-oxoheptanedioate <=> N-Succinyl-LL-2,6-diaminoheptanedioate. N-Succinyl-LL-2,6-diaminoheptanedioate + 2-Oxoglutarate <=> N-Succinyl-2-L-amino-6-oxoheptanedioate + L-Glutamate (R04475, EC 2.6.1.17). Catalysed by acetylornithine/N-succinyldiaminopimelate aminotransferase: C4F17_11135; N-succinyldiaminopimelate aminotransferase: C4F17_05995.
(7) N-Succinyl-LL-2,6-diaminoheptanedioate => LL-2,6-Diaminoheptanedioate. N-Succinyl-LL-2,6-diaminoheptanedioate + H2O <=> Succinate + LL-2,6-Diaminoheptanedioate (R02734, EC 3.5.1.18). Catalysed by succinyl-diaminopimelate desuccinylase: C4F17_06010, C4F17_30160, C4F17_31565.
(8) LL-2,6-Diaminoheptanedioate <=> meso-2,6-Diaminoheptanedioate (R02735, EC 5.1.1.7). Catalysed by diaminopimelate epimerase: C4F17_14675.
(9) meso-2,6-Diaminoheptanedioate => L-Lysine. meso-2,6-Diaminoheptanedioate <=> L-Lysine + CO2 (R00451, EC 4.1.1.20). Catalysed by diaminopimelate decarboxylase: lysA (C4F17_13400).

[Further reactions]
- 2-Oxoadipate <=> L-2-Aminoadipate. L-2-Aminoadipate + 2-Oxoglutarate <=> 2-Oxoadipate + L-Glutamate (R01939, EC 2.6.1.39). Catalysed by 2-aminoadipate transaminase: C4F17_06755, C4F17_15500.
- meso-2,6-Diaminoheptanedioate => UDP-N-acetylmuramoyl-L-alanyl-gamma-D-glutamyl-meso-2,6-diaminopimelate. ATP + UDP-N-acetylmuramoyl-L-alanyl-D-glutamate + meso-2,6-Diaminoheptanedioate <=> ADP + Orthophosphate + UDP-N-acetylmuramoyl-L-alanyl-gamma-D-glutamyl-meso-2,6-diaminopimelate (R02788, EC 6.3.2.13). Catalysed by UDP-N-acetylmuramoyl-L-alanyl-D-glutamate--2,6-diaminopimelate ligase: C4F17_14600.
- UDP-N-acetylmuramoyl-L-alanyl-gamma-D-glutamyl-meso-2,6-diaminopimelate => UDP-N-acetylmuramoyl-L-alanyl-D-glutamyl-6-carboxy-L-lysyl-D-alanyl-D-alanine. ATP + UDP-N-acetylmuramoyl-L-alanyl-gamma-D-glutamyl-meso-2,6-diaminopimelate + D-Alanyl-D-alanine <=> ADP + Orthophosphate + UDP-N-acetylmuramoyl-L-alanyl-D-glutamyl-6-carboxy-L-lysyl-D-alanyl-D-alanine (R04617, EC 6.3.2.10). Catalysed by UDP-N-acetylmuramoyl-tripeptide--D-alanyl-D-alanine ligase: C4F17_14595.
- L-Homoserine <=> L-Aspartate 4-semialdehyde. L-Homoserine + NAD+ <=> L-Aspartate 4-semialdehyde + NADH + H+ (R01773, EC 1.1.1.3). Catalysed by homoserine dehydrogenase: C4F17_00600, C4F17_04410.
- L-Homoserine <=> L-Aspartate 4-semialdehyde. L-Homoserine + NADP+ <=> L-Aspartate 4-semialdehyde + NADPH + H+ (R01775, EC 1.1.1.3). Catalysed by homoserine dehydrogenase: C4F17_00600, C4F17_04410.

[Modules complete in this genome]
- Lysine biosynthesis, succinyl-DAP pathway, aspartate => lysine (M00016)
